Peroxisome - Vreelandella titanicae
KEGG pathway htt04146
Organism: Vreelandella titanicae (Prokaryotes > Bacteria > other Gammaproteobacteria > Vreelandella)
Derived from the reference map by orthology, which does not show that the pathway is active here.
Only part of this genome's gene assignments is listed here.
Class: Cellular Processes > Transport and catabolism

Genes
  HZS52_21725: NADP-dependent isocitrate dehydrogenase [K00031; EC 1.1.1.42]
  HZS52_08750: malonyl-CoA decarboxylase [K01578; EC 4.1.1.9]
  HZS52_08950: hydroxymethylglutaryl-CoA lyase [K01640; EC 4.1.3.4]
  HZS52_18650: hydroxymethylglutaryl-CoA lyase [K01640; EC 4.1.3.4]
  HZS52_13965: AMP-binding protein [K01897; EC 6.2.1.3]
  HZS52_16320: acyl--CoA ligase [K01897; EC 6.2.1.3]
  nudC (HZS52_16450): NAD(+) diphosphatase [K03426; EC 3.6.1.22]
  HZS52_22035: catalase [K03781; EC 1.11.1.6]
  HZS52_18895: superoxide dismutase [K04564; EC 1.15.1.1]
  HZS52_01165: superoxide dismutase family protein [K04565; EC 1.15.1.1]
